Pathway: Phenylalanine, tyrosine and tryptophan biosynthesis - Microcella humidisoli
KEGG pathway mhum00400
Organism: Microcella humidisoli (Prokaryotes > Bacteria > Actinomycetota > Microcella)
The steps and any description are KEGG's general ones. This genome's genes are matched to them by orthology.
Class: Metabolism > Amino acid metabolism

Shikimate pathway, phosphoenolpyruvate + erythrose-4P => chorismate (module M00022, partly present):
1. Phosphoenolpyruvate + D-Erythrose 4-phosphate => 2-Dehydro-3-deoxy-D-arabino-heptonate 7-phosphate. Phosphoenolpyruvate + D-Erythrose 4-phosphate + H2O <=> 2-Dehydro-3-deoxy-D-arabino-heptonate 7-phosphate + Orthophosphate (R01826, EC 2.5.1.54). Catalysed by 3-deoxy-7-phosphoheptulonate synthase: NNL39_11065.
2. 2-Dehydro-3-deoxy-D-arabino-heptonate 7-phosphate => 3-Dehydroquinate. 2-Dehydro-3-deoxy-D-arabino-heptonate 7-phosphate <=> 3-Dehydroquinate + Orthophosphate (R03083, EC 4.2.3.4). Catalysed by 3-dehydroquinate synthase: aroB (NNL39_12005).
3. 3-Dehydroquinate <=> 3-Dehydroshikimate. 3-Dehydroquinate <=> 3-Dehydroshikimate + H2O (R03084, EC 4.2.1.10). Catalysed by 3-dehydroquinate dehydratase II: aroQ (NNL39_12000).
4. 3-Dehydroshikimate <=> Shikimate. Reaction R02413. No gene is listed for this step.
5. Shikimate => Shikimate 3-phosphate. ATP + Shikimate <=> ADP + Shikimate 3-phosphate (R02412, EC 2.7.1.71). Catalysed by shikimate kinase: NNL39_12010.
6. Shikimate 3-phosphate <=> 5-O-(1-Carboxyvinyl)-3-phosphoshikimate. Phosphoenolpyruvate + Shikimate 3-phosphate <=> Orthophosphate + 5-O-(1-Carboxyvinyl)-3-phosphoshikimate (R03460, EC 2.5.1.19). Catalysed by 3-phosphoshikimate 1-carboxyvinyltransferase: aroA (NNL39_00950).
7. 5-O-(1-Carboxyvinyl)-3-phosphoshikimate => Chorismate. 5-O-(1-Carboxyvinyl)-3-phosphoshikimate <=> Chorismate + Orthophosphate (R01714, EC 4.2.3.5). Catalysed by chorismate synthase: aroC (NNL39_12015).

Tryptophan biosynthesis, chorismate => tryptophan (module M00023, partly present):
1. Chorismate => Anthranilate. Chorismate + Ammonia <=> Anthranilate + Pyruvate + H2O (R00985, EC 4.1.3.27). Catalysed by anthranilate synthase component I: NNL39_11870. Alternatively: Chorismate + L-Glutamine <=> Anthranilate + Pyruvate + L-Glutamate (R00986, EC 4.1.3.27). Catalysed by anthranilate synthase component I: NNL39_11870.
2. Anthranilate <=> N-(5-Phospho-D-ribosyl)anthranilate. N-(5-Phospho-D-ribosyl)anthranilate + Diphosphate <=> Anthranilate + 5-Phospho-alpha-D-ribose 1-diphosphate (R01073, EC 2.4.2.18). Catalysed by anthranilate phosphoribosyltransferase: trpD (NNL39_11275).
3. N-(5-Phospho-D-ribosyl)anthranilate <=> 1-(2-Carboxyphenylamino)-1-deoxy-D-ribulose 5-phosphate (R03509, EC 5.3.1.24). Catalysed by phosphoribosyl isomerase A: priA (NNL39_10420).
4. 1-(2-Carboxyphenylamino)-1-deoxy-D-ribulose 5-phosphate <=> Indoleglycerol phosphate. 1-(2-Carboxyphenylamino)-1-deoxy-D-ribulose 5-phosphate <=> Indoleglycerol phosphate + CO2 + H2O (R03508, EC 4.1.1.48). Catalysed by indole-3-glycerol phosphate synthase: trpC (NNL39_11855).
5. Indoleglycerol phosphate <=> L-Tryptophan. L-Serine + Indoleglycerol phosphate <=> L-Tryptophan + D-Glyceraldehyde 3-phosphate + H2O (R02722, EC 4.2.1.20). Catalysed by tryptophan synthase alpha chain: trpA (NNL39_11845); tryptophan synthase beta chain: trpB (NNL39_11850).

Phenylalanine biosynthesis, chorismate => phenylpyruvate => phenylalanine (module M00024, partly present):
1. Chorismate <=> Prephenate (R01715, EC 5.4.99.5). Catalysed by chorismate mutase: NNL39_04620.
2. Prephenate => Phenylpyruvate. Prephenate <=> Phenylpyruvate + H2O + CO2 (R01373, EC 4.2.1.51). Catalysed by prephenate dehydratase: pheA (NNL39_06100).
3. Phenylpyruvate <=> L-Phenylalanine. L-Phenylalanine + 2-Oxoglutarate <=> Phenylpyruvate + L-Glutamate (R00694, EC 2.6.1.1, 2.6.1.9). Catalysed by aspartate aminotransferase: NNL39_03655; histidinol-phosphate aminotransferase: NNL39_05015, NNL39_10405.

Tyrosine biosynthesis, chorismate => HPP => tyrosine (module M00025, partly present):
1. Chorismate <=> Prephenate. Reaction R01715 (NNL39_04620), as in step 1 of module M00024.
2. Prephenate <=> 3-(4-Hydroxyphenyl)pyruvate. Prephenate + NAD+ <=> 3-(4-Hydroxyphenyl)pyruvate + CO2 + NADH + H+ (R01728, EC 1.3.1.12). Catalysed by prephenate dehydrogenase: NNL39_10630.
3. 3-(4-Hydroxyphenyl)pyruvate <=> L-Tyrosine. L-Tyrosine + 2-Oxoglutarate <=> 3-(4-Hydroxyphenyl)pyruvate + L-Glutamate (R00734, EC 2.6.1.1, 2.6.1.9). Catalysed by aspartate aminotransferase: NNL39_03655; histidinol-phosphate aminotransferase: NNL39_05015, NNL39_10405.

Further reactions:
  L-Arogenate => L-Phenylalanine. L-Arogenate <=> L-Phenylalanine + H2O + CO2 (R00691, EC 4.2.1.51). Catalysed by prephenate dehydratase: pheA.
  Indoleglycerol phosphate <=> Indole. Indoleglycerol phosphate <=> Indole + D-Glyceraldehyde 3-phosphate (R02340, EC 4.2.1.20). Catalysed by tryptophan synthase alpha chain: trpA; tryptophan synthase beta chain: trpB.
  Indole => L-Tryptophan. L-Serine + Indole <=> L-Tryptophan + H2O (R00674, EC 4.2.1.20). Catalysed by tryptophan synthase alpha chain: trpA; tryptophan synthase beta chain: trpB.
